Aminobenzoate degradation in Aggregatibacter aphrophilus F0387
Subsystem of AGORA2 Aggregatibacter aphrophilus F0387, a genome-scale metabolic model of Aggregatibacter aphrophilus F0387, version 2.01. It holds 3 reactions and 4 genes.

1. 4 hydroxybenzoate carboxy lyase phenol forming (4HBZCL)
   4-hydroxybenzoate + H+ <-> CO2 + Phenol  (cytosol)
   Genes: HMPREF9335_RS05965 or WP_005701328.1

2. ATP:anthranilate N-adenylyltransferase (AAT)
   anthranilate + ATP <-> N-Adenylylanthranilate + Diphosphate  (cytosol)
   Genes: HMPREF9335_RS10120

3. Mandelonitrile benzaldehyde-lyase (MNBZALDL)
   Benzaldehyde cyanohydrin <-> Benzaldehyde + hydrogen cyanide  (cytosol)
   Genes: WP_032996368.1